Glycolysis in Pseudoclavibacter endophyticus

Class: Carbohydrate degradation. Proteins placed by automatic annotation (unreviewed entries).

Sub-pathway: D-glyceraldehyde 3-phosphate and glycerone phosphate from D-glucose
Step 4 of 4: fructose-bisphosphate aldolase (EC 4.1.2.13). Genes: fbaA (F8O04_05515, A0A6H9WSL8)
  beta-D-fructose 1,6-bisphosphate = D-glyceraldehyde 3-phosphate + dihydroxyacetone phosphate [RHEA:14729]

Sub-pathway: D-glyceraldehyde 3-phosphate from glycerone phosphate
Step 1 of 1: triose-phosphate isomerase (EC 5.3.1.1). Genes: tpiA (F8O04_08010, A0A6H9WUH3)
  D-glyceraldehyde 3-phosphate = dihydroxyacetone phosphate [RHEA:18585]

Sub-pathway: pyruvate from D-glyceraldehyde 3-phosphate
Step 2 of 5: phosphoglycerate kinase (EC 2.7.2.3). Genes: pgk (F8O04_08005, A0A6H9WLV3)
  (2R)-3-phosphoglycerate + ATP = (2R)-3-phospho-glyceroyl phosphate + ADP [RHEA:14801]
Step 3 of 5: phosphoglycerate mutase (2,3-diphosphoglycerate-dependent) (EC 5.4.2.11); phosphoglycerate mutase (2,3-diphosphoglycerate-independent) (EC 5.4.2.12). Genes: gpmA (F8O04_03815, A0A6H9WSR5)
  (2R)-2-phosphoglycerate = (2R)-3-phosphoglycerate [RHEA:15901]
Step 4 of 5: phosphopyruvate hydratase (EC 4.2.1.11). Genes: eno (F8O04_05115, A0A6H9WRQ5)
  (2R)-2-phosphoglycerate = phosphoenolpyruvate + H2O [RHEA:10164]
Step 5 of 5: pyruvate kinase (EC 2.7.1.40). Genes: pyk (F8O04_07880, A0A6H9WQZ4)
  pyruvate + ATP = phosphoenolpyruvate + ADP + H(+) [RHEA:18157]

Not placed at a step:
Other members. Genes: pgi (F8O04_08040, A0A6H9WVC2)
